Tetrahydrofolate interconversion in Halomonas huangheensis

Class: One-carbon metabolism. Proteins placed by automatic annotation (unreviewed entries).

Member: glycine hydroxymethyltransferase (EC 2.1.2.1). Genes: glyA (BJB45_03175, W1N2Y7), glyA (BJB45_11620, W1N830)
  (6R)-5,10-methylene-5,6,7,8-tetrahydrofolate + glycine + H2O = (6S)-5,6,7,8-tetrahydrofolate + L-serine [RHEA:15481]
Member: methylenetetrahydrofolate reductase (NADH) (EC 1.5.1.54); methylenetetrahydrofolate reductase [NAD(P)H] (EC 1.5.1.20). Genes: BJB45_14615 (W1N6J3), BJB45_08550 (W1NAS4)
  (6S)-5-methyl-5,6,7,8-tetrahydrofolate + NAD(+) = (6R)-5,10-methylene-5,6,7,8-tetrahydrofolate + NADH + H(+) [RHEA:19821]
Member: formate--tetrahydrofolate ligase (EC 6.3.4.3). Genes: fhs (BJB45_08525, W1NAR9)
  (6S)-5,6,7,8-tetrahydrofolate + formate + ATP = (6R)-10-formyltetrahydrofolate + ADP + phosphate [RHEA:20221]
Member: methylenetetrahydrofolate dehydrogenase (NADP(+)) (EC 1.5.1.5); methenyltetrahydrofolate cyclohydrolase (EC 3.5.4.9). Genes: folD (BJB45_17260, W1NC17)
  (6R)-5,10-methylene-5,6,7,8-tetrahydrofolate + NADP(+) = (6R)-5,10-methenyltetrahydrofolate + NADPH [RHEA:22812]
  (6R)-5,10-methenyltetrahydrofolate + H2O = (6R)-10-formyltetrahydrofolate + H(+) [RHEA:23700]
